Aromatic Compound degradation in Fibrisoma limi BUZ 3
Subsystem of EMBL GEMs Fibrisoma limi BUZ 3, a genome-scale metabolic model of Fibrisoma limi BUZ 3. It holds 5 reactions and 3 genes.
The model file names no subsystems; reactions are grouped by the subsystem or pathway that their identifiers have in BiGG, VMH, KEGG or MetaCyc, so a group may be only a fragment of its pathway.

reaction | equation | compartment | EC | gene rule | PMID
BSCT: Benzoylsuccinyl-CoA thiolase | Coenzyme A + 4 H+ + O-Succinylbenzoyl-CoA ⇌ Succinyl-CoA + Benzoyl-CoA | cytosol | - | - | -
SUCBZT1: Succinyl:benzoate CoA transferase | 4 H+ + Succinyl-CoA + Benzoate ⇌ Succinate + Benzoyl-CoA | cytosol | - | - | -
SUCBZT2: Succinyl:4-hydroxybenzoate CoA transferase | 4-Hydroxybenzoate + Succinyl-CoA ⇌ Succinate + 4 hydroxybenoyl CoA | cytosol | - | - | -
4HBZR: 4-hydroxybenzoylCoA reducatse | 6 H+ + 4 hydroxybenoyl CoA + Ferredoxin (reduced form 4:2) → H2O + Benzoyl-CoA + Ferredoxin (oxidized form 4:2) | cytosol | - | WP_009280477.1 and WP_009282613.1 and WP_009282615.1 | -
PCMEH3pp: P-cresol methylhydroxylase / 4-hydroxybenzyl alcohol dehydrogenase(membrane bound, enzyme) | Menaquinone 8 [cytosol] + 4-Hydroxy-benzyl alcohol [periplasm] → Menaquinol 8 [cytosol] + 4-Hydroxybenzaldehyde [periplasm] | several | - | - | -

Genes: WP_009280477.1, WP_009282613.1, WP_009282615.1